Organism: Mus musculus
Source: Rat Genome Database Pathway Ontology annotations
Evidence codes: ISO sequence orthology

Genes annotated directly: ISO from SMPDB (37):
Nudt5, Nt5c2, Atad1, Impdh1, Nudt2, Adsl, Gmps, Ada, Pfas, Itpa, Prps1l1, Nme6, Hprt1, Guk1, Xdh, Pde4d, Entpd8, Ak1, Gucy1b1, Gmpr, Rrm1, Entpd5, Adss2, Ampd1, Ppat,
Aprt, Txn1, Gda, Gart, Pnp2, Gucy1a2, Adcy10, Paics, Rrm2, Dguok, Atic, Pde10a

Pathway: xanthinuria type II pathway
Xanthinuria is a rare genetic disorder due to alterations in the purine metabolic pathway causing accumulation of xanthine and resulting in a range of symptoms.  Of the two types of clinically related disorders, type II is caused by genetic defects in the xanthine dehydrogenase and aldehyde dehydrogenase enzymes.
Identifier: PW:0001592
Synonyms: xanthinuria disease pathway, type II
Parent terms: is a xanthinuria pathway
